Carbon fixation pathways in prokaryotes - Pendulispora rubella
KEGG pathway prue00720
Organism: Pendulispora rubella (Prokaryotes > Bacteria > Myxococcota > Pendulispora)
Projected from a reference pathway through KEGG orthologs, so not all of it need apply to this organism.
Class: Metabolism > Energy metabolism

Reductive citrate cycle (Arnon-Buchanan cycle) (module M00173, partly present):
1. Acetyl-CoA => Pyruvate. 2 Reduced ferredoxin + Acetyl-CoA + CO2 + 2 H+ <=> 2 Oxidized ferredoxin + Pyruvate + CoA (R01196, EC 1.2.7.11). Catalysed by 2-oxoglutarate/2-oxoacid ferredoxin oxidoreductase subunit alpha: LVJ94_07445; 2-oxoglutarate/2-oxoacid ferredoxin oxidoreductase subunit beta: LVJ94_07440.
2. Pyruvate => Phosphoenolpyruvate. ATP + Pyruvate + H2O <=> AMP + Phosphoenolpyruvate + Orthophosphate (R00199, EC 2.7.9.2). Catalysed by pyruvate, water dikinase: LVJ94_33545. Alternatively: ATP + Pyruvate + Orthophosphate <=> AMP + Phosphoenolpyruvate + Diphosphate (R00206, EC 2.7.9.1). Catalysed by pyruvate, orthophosphate dikinase: ppdK (LVJ94_09115).
3. Phosphoenolpyruvate => Oxaloacetate. Orthophosphate + Oxaloacetate <=> H2O + Phosphoenolpyruvate + CO2 (R00345, EC 4.1.1.31). Catalysed by phosphoenolpyruvate carboxylase: LVJ94_09740.
  Alternative to steps 2-3: Pyruvate => Oxaloacetate. ATP + Pyruvate + HCO3- <=> ADP + Orthophosphate + Oxaloacetate (R00344, EC 6.4.1.1). Catalysed by pyruvate carboxylase subunit A: LVJ94_22720.
4. Oxaloacetate => (S)-Malate. (S)-Malate + NAD+ <=> Oxaloacetate + NADH + H+ (R00342, EC 1.1.1.37). Catalysed by malate dehydrogenase: mdh (LVJ94_12505).
5. (S)-Malate <=> Fumarate. (S)-Malate <=> Fumarate + H2O (R01082, EC 4.2.1.2). Catalysed by fumarate hydratase, class II: fumC (LVJ94_41060).
6. Fumarate <=> Succinate. Quinone + Succinate <=> Hydroquinone + Fumarate (R02164, EC 1.3.5.1). Catalysed by succinate dehydrogenase flavoprotein subunit: LVJ94_10115, sdhA (LVJ94_46190); succinate dehydrogenase iron-sulfur subunit: LVJ94_10120, sdhB (LVJ94_46195); succinate dehydrogenase cytochrome b subunit: LVJ94_46895.
7. Succinate => Succinyl-CoA. ATP + Succinate + CoA <=> ADP + Orthophosphate + Succinyl-CoA (R00405, EC 6.2.1.5). Catalysed by succinyl-CoA synthetase alpha subunit: sucD (LVJ94_12515); succinyl-CoA synthetase beta subunit: sucC (LVJ94_12510).
8. Succinyl-CoA => 2-Oxoglutarate. 2 Reduced ferredoxin + Succinyl-CoA + CO2 + 2 H+ <=> 2 Oxidized ferredoxin + 2-Oxoglutarate + CoA (R01197, EC 1.2.7.11, 1.2.7.3). Catalysed by 2-oxoglutarate/2-oxoacid ferredoxin oxidoreductase subunit alpha: LVJ94_07445; 2-oxoglutarate/2-oxoacid ferredoxin oxidoreductase subunit beta: LVJ94_07440.
9. 2-Oxoglutarate => Isocitrate. Isocitrate + NADP+ <=> 2-Oxoglutarate + CO2 + NADPH + H+ (R00267, EC 1.1.1.42). Catalysed by isocitrate dehydrogenase: icd (LVJ94_12500).
10. Isocitrate => cis-Aconitate. Isocitrate <=> cis-Aconitate + H2O (R01900, EC 4.2.1.3). Catalysed by aconitate hydratase A / 2-methylisocitrate dehydratase: acnA (LVJ94_41055).
11. cis-Aconitate => Citrate. Citrate <=> cis-Aconitate + H2O (R01325, EC 4.2.1.3). Catalysed by aconitate hydratase A / 2-methylisocitrate dehydratase: acnA.
12. Citrate => (3S)-Citryl-CoA. Reaction R01322. No gene is listed for this step.
13. (3S)-Citryl-CoA => Oxaloacetate + Acetyl-CoA. Reaction R00354. No gene is listed for this step.

Further reactions:
  Acetyl-CoA => Malonyl-CoA. ATP + Acetyl-CoA + HCO3- <=> ADP + Orthophosphate + Malonyl-CoA (R00742, EC 6.4.1.2). Catalysed by acetyl-CoA carboxylase, biotin carboxylase subunit: LVJ94_08310, accC (LVJ94_15485); acetyl-CoA carboxylase carboxyl transferase subunit alpha: LVJ94_16895; acetyl-CoA carboxylase carboxyl transferase subunit beta: accD (LVJ94_11355); acetyl-CoA carboxylase biotin carboxyl carrier protein: accB (LVJ94_15490), LVJ94_22100.
  (S)-Methylmalonyl-CoA => (R)-Methylmalonyl-CoA. (R)-Methylmalonyl-CoA <=> (S)-Methylmalonyl-CoA (R02765, EC 5.1.99.1). Catalysed by methylmalonyl-CoA/ethylmalonyl-CoA epimerase: mce (LVJ94_11075), LVJ94_16020.
  (R)-Methylmalonyl-CoA <=> Succinyl-CoA (R00833, EC 5.4.99.2). Catalysed by methylmalonyl-CoA mutase: LVJ94_31650, scpA (LVJ94_31655).
  Acetoacetyl-CoA => Acetyl-CoA. 2 Acetyl-CoA <=> CoA + Acetoacetyl-CoA (R00238, EC 2.3.1.9). Catalysed by acetyl-CoA C-acetyltransferase: LVJ94_31360, LVJ94_46470.
  Formate + Tetrahydrofolate => 10-Formyltetrahydrofolate. Tetrahydrofolate + Formate + ATP <=> ADP + Orthophosphate + 10-Formyltetrahydrofolate (R00943, EC 6.3.4.3). Catalysed by formate--tetrahydrofolate ligase: LVJ94_04530.
  10-Formyltetrahydrofolate => 5,10-Methenyltetrahydrofolate. 5,10-Methenyltetrahydrofolate + H2O <=> 10-Formyltetrahydrofolate + H+ (R01655, EC 3.5.4.9). Catalysed by methylenetetrahydrofolate dehydrogenase (NADP+) / methenyltetrahydrofolate cyclohydrolase: folD (LVJ94_16400).
  5,10-Methenyltetrahydrofolate => 5,10-Methylenetetrahydrofolate. 5,10-Methylenetetrahydrofolate + NADP+ <=> 5,10-Methenyltetrahydrofolate + NADPH (R01220, EC 1.5.1.5). Catalysed by methylenetetrahydrofolate dehydrogenase (NADP+) / methenyltetrahydrofolate cyclohydrolase: folD.
  Acetate => Acetyl-CoA. ATP + Acetate + CoA <=> AMP + Diphosphate + Acetyl-CoA (R00235, EC 6.2.1.1). Catalysed by acetyl-CoA synthetase: acs (LVJ94_37095).
